L-isoleucine biosynthesis in Marinobacterium lutimaris

Class: Amino-acid biosynthesis. Proteins placed by automatic annotation (unreviewed entries).

Sub-pathway: 2-oxobutanoate from L-threonine
Step 1 of 1: threonine ammonia-lyase (EC 4.3.1.19). Genes: ilvA (SAMN05444390_104348, A0A1H6CYG2)
  L-threonine = 2-oxobutanoate + NH4(+) [RHEA:22108]

Sub-pathway: L-isoleucine from 2-oxobutanoate
Step 1 of 4: acetolactate synthase (EC 2.2.1.6). Genes: SAMN05444390_10859 (A0A1H6DPN9), SAMN05444390_10858 (A0A1H6DRC3)
  2 pyruvate + H(+) = (2S)-2-acetolactate + CO2 [RHEA:25249]
Step 2 of 4: ketol-acid reductoisomerase (NADP(+)) (EC 1.1.1.86); ketol-acid reductoisomerase [NAD(P)(+)] (EC 1.1.1.383). Genes: ilvC (SAMN05444390_101727, A0A1H5VHI7)
  (2R)-2,3-dihydroxy-3-methylbutanoate + NADP(+) = (2S)-2-acetolactate + NADPH + H(+) [RHEA:22068]
  (2R,3R)-2,3-dihydroxy-3-methylpentanoate + NADP(+) = (S)-2-ethyl-2-hydroxy-3-oxobutanoate + NADPH + H(+) [RHEA:13493]
Step 3 of 4: dihydroxy-acid dehydratase (EC 4.2.1.9). Genes: ilvD (SAMN05444390_101856, A0A1H5VVI7), ilvD (SAMN05444390_105403, A0A1H6DDD9)
  (2R,3R)-2,3-dihydroxy-3-methylpentanoate = (S)-3-methyl-2-oxopentanoate + H2O [RHEA:27694]
  (2R)-2,3-dihydroxy-3-methylbutanoate = 3-methyl-2-oxobutanoate + H2O [RHEA:24809]
Step 4 of 4: branched-chain-amino-acid transaminase (EC 2.6.1.42). Genes: SAMN05444390_105385 (A0A1H6DD48)
  L-isoleucine + 2-oxoglutarate = (S)-3-methyl-2-oxopentanoate + L-glutamate [RHEA:24801]
  L-valine + 2-oxoglutarate = 3-methyl-2-oxobutanoate + L-glutamate [RHEA:24813]
  L-leucine + 2-oxoglutarate = 4-methyl-2-oxopentanoate + L-glutamate [RHEA:18321]
